Organism: Natronosporangium hydrolyticum. Proteins placed by automatic annotation (unreviewed entries).

Member: aconitate hydratase (EC 4.2.1.3). Genes: JQS43_09530 (A0A895YLY0)
  citrate = D-threo-isocitrate [RHEA:10336]
Member: 3-isopropylmalate dehydratase (EC 4.2.1.33). Genes: leuC (JQS43_18720, A0A895YHG6)
  (2R,3S)-3-isopropylmalate = (2S)-2-isopropylmalate [RHEA:32287]

Pathway: propanoate degradation (organic acid metabolism) in Natronosporangium hydrolyticum.
